Organism: Pseudarthrobacter chlorophenolicus A6. Proteins placed by automatic annotation (unreviewed entries).

Sub-pathway: menaquinol from 1,4-dihydroxy-2-naphthoate
Step 1 of 2: 1,4-dihydroxy-2-naphthoate polyprenyltransferase (EC 2.5.1.74). Genes: menA (Achl_3079, B8HF72)
  an all-trans-polyprenyl diphosphate + 1,4-dihydroxy-2-naphthoate + H(+) = a 2-demethylmenaquinol + CO2 + diphosphate [RHEA:26478]
Step 2 of 2: demethylmenaquinone methyltransferase (EC 2.1.1.163). Genes: menG (Achl_2827, B8HDS4)
  a 2-demethylmenaquinol + S-adenosyl-L-methionine = a menaquinol + S-adenosyl-L-homocysteine + H(+) [RHEA:42640]

Not placed at a step:
Member: o-succinylbenzoate synthase (EC 4.2.1.113). Genes: menC (Achl_2836, B8HDT3)
  (1R,6R)-6-hydroxy-2-succinyl-cyclohexa-2,4-diene-1-carboxylate = 2-succinylbenzoate + H2O [RHEA:10196]
Member: 2-succinyl-5-enolpyruvyl-6-hydroxy-3-cyclohexene-1-carboxylic-acid synthase (EC 2.2.1.9). Genes: menD (Achl_2834, B8HDT1)
  isochorismate + 2-oxoglutarate + H(+) = 5-enolpyruvoyl-6-hydroxy-2-succinyl-cyclohex-3-ene-1-carboxylate + CO2 [RHEA:25593]
Member: 1,4-dihydroxy-2-naphthoyl-CoA synthase (EC 4.1.3.36). Genes: menB (Achl_3077, B8HF70)
  2-succinylbenzoyl-CoA + H(+) = 1,4-dihydroxy-2-naphthoyl-CoA + H2O [RHEA:26562]

Pathway: menaquinone biosynthesis (quinol/quinone metabolism) in Pseudarthrobacter chlorophenolicus A6.
